# Vesicle trafficking > anterograde trafficking > protein cargo receptor activities > membrane protein cargo receptor (CNIH)

Organism: Zea mays
Source: MapMan bin assignment (MapMan store resource 537)

Genes assigned to this bin (2):
- Zm00001d041744
- LOC100282018 (uncharacterized LOC100282018)

Identifier: 22.1.2.2
Parent bin: Vesicle trafficking > anterograde trafficking > protein cargo receptor activities
